Pathway: Novobiocin biosynthesis - Pseudomonas fluorescens SBW25
KEGG pathway pfs00401
Organism: Pseudomonas fluorescens SBW25 (Prokaryotes > Bacteria > other Gammaproteobacteria > Pseudomonas)
Projected from a reference pathway through KEGG orthologs, so not all of it need apply to this organism.
Class: Metabolism > Biosynthesis of other secondary metabolites

Reactions
L-Tyrosine <=> 3-(4-Hydroxyphenyl)pyruvate. L-Tyrosine + 2-Oxoglutarate <=> 3-(4-Hydroxyphenyl)pyruvate + L-Glutamate (R00734, EC 2.6.1.1, 2.6.1.57, 2.6.1.9). Catalysed by aspartate aminotransferase: PFLU_2233, PFLU_3176, PFLU_4027, PFLU_4293; aspartate aminotransferase: PFLU_4460; histidinol-phosphate aminotransferase: PFLU_0897, hisC (PFLU_1646), PFLU_5135; aromatic-amino-acid transaminase: PFLU_4209.
Prephenate => 3-(4-Hydroxyphenyl)pyruvate. Prephenate + NAD+ <=> 3-(4-Hydroxyphenyl)pyruvate + CO2 + NADH + H+ (R01728, EC 1.3.1.12). Catalysed by cyclohexadieny/prephenate dehydrogenase / 3-phosphoshikimate 1-carboxyvinyltransferase: PFLU_1647.
